Proline biosynthesis in Novosphingobium resinovorum SA1

Genome GCF_001742225.1 (Alphaproteobacteria); 3 of 4 orthologous groups present.

- ProB, Glutamate 5-kinase (COG0263; EC 2.7.2.11): BES08_RS09670 (WP_069708203.1, 380 aa)
- ProA, Gamma-glutamyl phosphate reductase (COG0014; EC 1.2.1.41): BES08_RS13850 (WP_008831385.1, 429 aa)
- ProC, Pyrroline-5-carboxylate reductase (COG0345; EC 1.5.1.2): BES08_RS09695 (WP_008830192.1, 269 aa)
Not found in this genome: OCDMu (COG2423)
